Disease: familial atrial fibrillation 18
Species: Mus musculus
Database: Rat Genome Database disease ontology annotations
Description: A familial atrial fibrillation that has material basis in mutation in the MYL4 gene on chromosome 17q21.32.
Identifier: DOID:0061384
Synonyms: ATFB18; MYL4-related condition
Parent terms: is a familial atrial fibrillation; is a autosomal dominant disease
Evidence codes: ISO sequence orthology

Genes annotated directly (1):
- Myl4 (myosin, light polypeptide 4): ISO from OMIM; ISO from ClinVar PMID:16199547
